AGORA2 Clostridium saudiense JCC: Vitamin B2 metabolism
Organism: Clostridium saudiense JCC
10 reactions and 8 genes.

- D-ribulose 5-phosphate(2-) → 3,4-dihydroxy-2-butanone 4-phosphate + Formate + H+ in the cytosol. 3,4-Dihydroxy-2-butanone-4-phosphate synthase (EC 4.1.99.12), encoded by Clostridium_saudiense_JCC.RAST.CDS.1829 and Clostridium_saudiense_JCC.RAST.CDS.1829.
- 4-(1-D-Ribitylamino)-5-aminouracil + 3,4-dihydroxy-2-butanone 4-phosphate → 6,7-Dimethyl-8-(1-D-ribityl)lumazine + 2 H2O + phosphate in the cytosol. riboflavin synthase (EC 2.5.1.9), encoded by Clostridium_saudiense_JCC.RAST.CDS.1830.
- 2 6,7-Dimethyl-8-(1-D-ribityl)lumazine → 4-(1-D-Ribitylamino)-5-aminouracil + Riboflavin in the cytosol. riboflavin synthase (EC 2.5.1.9), encoded by Clostridium_saudiense_JCC.RAST.CDS.1828.
- ATP + Riboflavin → ADP + FMN + H+ in the cytosol. Riboflavin Kinase (EC 2.7.1.26), encoded by Clostridium_saudiense_JCC.RAST.CDS.176 and Clostridium_saudiense_JCC.RAST.CDS.176.
- ATP + FMN + H+ → FAD + Diphosphate in the cytosol. FMN Adenylyltransferase (EC 2.7.7.2), encoded by Clostridium_saudiense_JCC.RAST.CDS.176 and Clostridium_saudiense_JCC.RAST.CDS.176.
- GTP + 3 H2O → 2,5-Diamino-6-hydroxy-4-(5-phosphoribosylamino)-pyrimidine + Formate + 2 H+ + Diphosphate in the cytosol. GTP cyclohydrolase II (EC 3.5.4.25), encoded by Clostridium_saudiense_JCC.RAST.CDS.1829.
- 2,5-Diamino-6-hydroxy-4-(5-phosphoribosylamino)-pyrimidine + H2O + H+ → 5-Amino-6-(5-phosphoribosylamino)uracil + Ammonium in the cytosol. diaminohydroxyphosphoribosylaminopyrimidine deaminase (EC 3.5.4.26), encoded by Clostridium_saudiense_JCC.RAST.CDS.1827 and Clostridium_saudiense_JCC.RAST.CDS.1827.
- 5-Amino-6-(5-phosphoribosylamino)uracil + H+ + NADPH → 5-Amino-6-(5-phosphoribitylamino)uracil + NADP+ in the cytosol. 5-amino-6-(5-phosphoribosylamino)uracil reductase (EC 1.1.1.193), encoded by Clostridium_saudiense_JCC.RAST.CDS.1827.
- ATP + GTP → AMP + Guanosine 3-diphosphate 5-triphosphate + H+ in the cytosol. GTP diphosphokinase (EC 2.7.6.5), encoded by Clostridium_saudiense_JCC.RAST.CDS.243 or Clostridium_saudiense_JCC.RAST.CDS.2694.
- H2O + NMN → phosphate + N-Ribosylnicotinamide in the cytosol. 5-Nucleotidase (dTMP) (EC 3.1.3.35, 3.1.3.5, 3.1.3.89), encoded by Clostridium_saudiense_JCC.RAST.CDS.125.